epha3
Organism: Danio rerio
Protein name: Ephrin type-A receptor 3

Receptors in cell-cell communication lists:
1. efna1b: listed by ConnectomeDB2025; inferred from the human pair; PMID 22568954
2. efna2a: listed by ConnectomeDB2025; inferred from the human pair; PMID 10958785, 22568954
3. efna3b: listed by ConnectomeDB2025; inferred from the human pair; PMID 22568954
4. efna4: listed by ConnectomeDB2025; inferred from the human pair; PMID 22568954
5. efna5b (Ephrin-A5b): listed by ConnectomeDB2025; inferred from the human pair; PMID 22568954, 25993310